L-isoleucine biosynthesis in Paenisporosarcina antarctica

Class: Amino-acid biosynthesis. Proteins placed by automatic annotation (unreviewed entries).

Sub-pathway: L-isoleucine from 2-oxobutanoate
Step 1 of 4: acetolactate synthase (EC 2.2.1.6). Genes: ilvB (E2636_00765, A0A4P6ZTK0), ilvN (E2636_00770, A0A4P6ZTZ3)
  2 pyruvate + H(+) = (2S)-2-acetolactate + CO2 [RHEA:25249]
Step 2 of 4: ketol-acid reductoisomerase (NADP(+)) (EC 1.1.1.86); ketol-acid reductoisomerase [NAD(P)(+)] (EC 1.1.1.383). Genes: ilvC (E2636_00775, A0A4P6ZTU5)
  (2R)-2,3-dihydroxy-3-methylbutanoate + NADP(+) = (2S)-2-acetolactate + NADPH + H(+) [RHEA:22068]
  (2R,3R)-2,3-dihydroxy-3-methylpentanoate + NADP(+) = (S)-2-ethyl-2-hydroxy-3-oxobutanoate + NADPH + H(+) [RHEA:13493]
Step 3 of 4: dihydroxy-acid dehydratase (EC 4.2.1.9). Genes: ilvD (E2636_15325, A0A4P7A0X4)
  (2R,3R)-2,3-dihydroxy-3-methylpentanoate = (S)-3-methyl-2-oxopentanoate + H2O [RHEA:27694]
  (2R)-2,3-dihydroxy-3-methylbutanoate = 3-methyl-2-oxobutanoate + H2O [RHEA:24809]
Step 4 of 4: branched-chain-amino-acid transaminase (EC 2.6.1.42). Genes: E2636_17770 (A0A4P7A2K2)
  L-valine + 2-oxoglutarate = 3-methyl-2-oxobutanoate + L-glutamate [RHEA:24813]
  L-leucine + 2-oxoglutarate = 4-methyl-2-oxopentanoate + L-glutamate [RHEA:18321]
  L-isoleucine + 2-oxoglutarate = (S)-3-methyl-2-oxopentanoate + L-glutamate [RHEA:24801]
Step 4 of 4: branched-chain-amino-acid transaminase (EC 2.6.1.42). Genes: ilvE (E2636_03600, A0A4P6ZW66)
  L-valine + 2-oxoglutarate = 3-methyl-2-oxobutanoate + L-glutamate [RHEA:24813]
  L-isoleucine + 2-oxoglutarate = (S)-3-methyl-2-oxopentanoate + L-glutamate [RHEA:24801]
  L-leucine + 2-oxoglutarate = 4-methyl-2-oxopentanoate + L-glutamate [RHEA:18321]
